# Folate biosynthesis - Lacipirellula parvula
KEGG pathway lpav00790
Organism: Lacipirellula parvula (Prokaryotes > Bacteria > Planctomycetota > Lacipirellula)
The steps and any description are KEGG's general ones. This genome's genes are matched to them by orthology.
Class: Metabolism > Metabolism of cofactors and vitamins

[PreQ1 biosynthesis, GTP => 7-Aminomethyl-7-deazaguanine (module M00988, complete in this genome)]
(1) GTP => Formamidopyrimidine nucleoside triphosphate. GTP + H2O <=> Formamidopyrimidine nucleoside triphosphate (R00428, EC 3.5.4.16). Catalysed by GTP cyclohydrolase IA: PLANPX_2306.
(2) Formamidopyrimidine nucleoside triphosphate => 2,5-Diaminopyrimidine nucleoside triphosphate. Formamidopyrimidine nucleoside triphosphate + H2O <=> 2,5-Diaminopyrimidine nucleoside triphosphate + Formate (R05046, EC 3.5.4.16). Catalysed by GTP cyclohydrolase IA: PLANPX_2306.
(3) 2,5-Diaminopyrimidine nucleoside triphosphate <=> 2,5-Diamino-6-(5'-triphosphoryl-3',4'-trihydroxy-2'-oxopentyl)-amino-4-oxopyrimidine (R05048, EC 3.5.4.16). Catalysed by GTP cyclohydrolase IA: PLANPX_2306.
(4) 2,5-Diamino-6-(5'-triphosphoryl-3',4'-trihydroxy-2'-oxopentyl)-amino-4-oxopyrimidine => 7,8-Dihydroneopterin 3'-triphosphate. 7,8-Dihydroneopterin 3'-triphosphate + H2O <=> 2,5-Diamino-6-(5'-triphosphoryl-3',4'-trihydroxy-2'-oxopentyl)-amino-4-oxopyrimidine (R04639, EC 3.5.4.16). Catalysed by GTP cyclohydrolase IA: PLANPX_2306.
(5) 7,8-Dihydroneopterin 3'-triphosphate => 6-Carboxy-5,6,7,8-tetrahydropterin. 7,8-Dihydroneopterin 3'-triphosphate + H2O <=> 6-Carboxy-5,6,7,8-tetrahydropterin + Acetaldehyde + Triphosphate (R09959, EC 4.1.2.50). Catalysed by 6-pyruvoyltetrahydropterin/6-carboxytetrahydropterin synthase: PLANPX_0957, PLANPX_4614.
(6) 6-Carboxy-5,6,7,8-tetrahydropterin => 7-Carboxy-7-carbaguanine. 6-Carboxy-5,6,7,8-tetrahydropterin <=> 7-Carboxy-7-carbaguanine + Ammonia (R10002, EC 4.3.99.3). Catalysed by 7-carboxy-7-deazaguanine synthase: PLANPX_4657.
(7) 7-Carboxy-7-carbaguanine => 7-Cyano-7-carbaguanine. 2 ATP + Ammonia + 7-Carboxy-7-carbaguanine <=> 2 AMP + 2 Diphosphate + 7-Cyano-7-carbaguanine (R09978, EC 6.3.4.20). Catalysed by 7-cyano-7-deazaguanine synthase: PLANPX_4658.
(8) 7-Cyano-7-carbaguanine => 7-Aminomethyl-7-carbaguanine. 7-Aminomethyl-7-carbaguanine + 2 NADP+ <=> 7-Cyano-7-carbaguanine + 2 NADPH + 2 H+ (R07605, EC 1.7.1.13). Catalysed by 7-cyano-7-deazaguanine reductase: PLANPX_4659.

[Molybdenum cofactor biosynthesis, GTP => molybdenum cofactor (module M00880, complete in this genome)]
(1) GTP => (8S)-3',8-Cyclo-7,8-dihydroguanosine 5'-triphosphate. GTP + S-Adenosyl-L-methionine + Reduced acceptor <=> (8S)-3',8-Cyclo-7,8-dihydroguanosine 5'-triphosphate + 5'-Deoxyadenosine + L-Methionine + Acceptor (R09394, EC 4.1.99.22). Catalysed by GTP 3',8-cyclase: PLANPX_2312.
(2) (8S)-3',8-Cyclo-7,8-dihydroguanosine 5'-triphosphate => Precursor Z. (8S)-3',8-Cyclo-7,8-dihydroguanosine 5'-triphosphate + H2O <=> Precursor Z + Diphosphate (R11372, EC 4.6.1.17). Catalysed by cyclic pyranopterin monophosphate synthase: PLANPX_1251.
(3) Precursor Z => Molybdopterin. Precursor Z + 2 Thiocarboxy-[sulfur-carrier protein] <=> Molybdopterin + 2 Sulfur-carrier protein (R09395, EC 2.8.1.12). Catalysed by molybdopterin synthase catalytic subunit: PLANPX_2311.
(4) Molybdopterin => Adenylated molybdopterin. ATP + Molybdopterin <=> Diphosphate + Adenylated molybdopterin (R09726, EC 2.7.7.75). Catalysed by molybdopterin adenylyltransferase: PLANPX_5828.
(5) Adenylated molybdopterin => Molybdoenzyme molybdenum cofactor. Adenylated molybdopterin + Molybdate <=> Molybdoenzyme molybdenum cofactor + AMP + H2O (R09735, EC 2.10.1.1). Catalysed by molybdopterin molybdotransferase: PLANPX_0199.

[Tetrahydrofolate biosynthesis, GTP => THF (module M00126, partly present)]
(1) GTP => Formamidopyrimidine nucleoside triphosphate. Reaction R00428 (PLANPX_2306), as in step 1 of module M00988.
(2) Formamidopyrimidine nucleoside triphosphate => 2,5-Diaminopyrimidine nucleoside triphosphate. Reaction R05046 (PLANPX_2306), as in step 2 of module M00988.
(3) 2,5-Diaminopyrimidine nucleoside triphosphate => 2,5-Diamino-6-(5'-triphosphoryl-3',4'-trihydroxy-2'-oxopentyl)-amino-4-oxopyrimidine. Reaction R05048 (PLANPX_2306), as in step 3 of module M00988.
(4) 2,5-Diamino-6-(5'-triphosphoryl-3',4'-trihydroxy-2'-oxopentyl)-amino-4-oxopyrimidine => 7,8-Dihydroneopterin 3'-triphosphate. Reaction R04639 (PLANPX_2306), as in step 4 of module M00988.
(5) 7,8-Dihydroneopterin 3'-triphosphate => Dihydroneopterin phosphate. Reaction R04638. No gene is listed for this step.
(6) Dihydroneopterin phosphate => 7,8-Dihydroneopterin. Reaction R04621. No gene is listed for this step.
Alternative to steps 5-6: 7,8-Dihydroneopterin 3'-triphosphate => 7,8-Dihydroneopterin. 7,8-Dihydroneopterin 3'-triphosphate + 3 H2O <=> 7,8-Dihydroneopterin + 3 Orthophosphate (R04620, EC 3.1.3.1). Catalysed by alkaline phosphatase: PLANPX_0476; alkaline phosphatase D: PLANPX_0576, PLANPX_4990.
(7) 7,8-Dihydroneopterin => 6-(Hydroxymethyl)-7,8-dihydropterin. Reaction R03504. No gene is listed for this step.
(8) 6-(Hydroxymethyl)-7,8-dihydropterin => 6-Hydroxymethyl-7,8-dihydropterin diphosphate. Reaction R03503. No gene is listed for this step.
(9) From the product of step 7: 6-(Hydroxymethyl)-7,8-dihydropterin => Dihydropteroate. 6-(Hydroxymethyl)-7,8-dihydropterin + 4-Aminobenzoate <=> Dihydropteroate + H2O (R03066, EC 2.5.1.15). Catalysed by dihydropteroate synthase: PLANPX_1353.
(10) From the product of step 8: 6-Hydroxymethyl-7,8-dihydropterin diphosphate => Dihydropteroate. 6-Hydroxymethyl-7,8-dihydropterin diphosphate + 4-Aminobenzoate <=> Diphosphate + Dihydropteroate (R03067, EC 2.5.1.15). Catalysed by dihydropteroate synthase: PLANPX_1353.
(11) Dihydropteroate => Dihydrofolate. ATP + Dihydropteroate + L-Glutamate <=> ADP + Orthophosphate + Dihydrofolate (R02237, EC 6.3.2.12, 6.3.2.17). Catalysed by dihydrofolate synthase / folylpolyglutamate synthase: PLANPX_1032.
(12) Dihydrofolate <=> Tetrahydrofolate. Tetrahydrofolate + NAD+ <=> Dihydrofolate + NADH + H+ (R00936, EC 1.5.1.3). Catalysed by dihydrofolate reductase: PLANPX_5751. Alternatively: Tetrahydrofolate + NADP+ <=> Dihydrofolate + NADPH + H+ (R00939, EC 1.5.1.3). Catalysed by dihydrofolate reductase: PLANPX_5751.

[Further reactions]
GTP => 2,5-Diamino-6-(5-phospho-D-ribosylamino)pyrimidin-4(3H)-one. GTP + 4 H2O <=> Formate + 2,5-Diamino-6-(5-phospho-D-ribosylamino)pyrimidin-4(3H)-one + 2 Orthophosphate (R00425, EC 3.5.4.25). Catalysed by 3,4-dihydroxy 2-butanone 4-phosphate synthase / GTP cyclohydrolase II: PLANPX_0015.
7,8-Dihydroneopterin 3'-triphosphate => 6-Pyruvoyltetrahydropterin. 7,8-Dihydroneopterin 3'-triphosphate <=> 6-Pyruvoyltetrahydropterin + Triphosphate (R04286, EC 4.2.3.12). Catalysed by 6-pyruvoyltetrahydropterin/6-carboxytetrahydropterin synthase: PLANPX_0957, PLANPX_4614.
Dihydrofolate <=> Folate. Dihydrofolate + NAD+ <=> Folate + NADH + H+ (R02235, EC 1.5.1.3). Catalysed by dihydrofolate reductase: PLANPX_5751.
Folate => Tetrahydrofolate. Tetrahydrofolate + 2 NAD+ <=> Folate + 2 NADH + 2 H+ (R00937, EC 1.5.1.3). Catalysed by dihydrofolate reductase: PLANPX_5751.
Tetrahydrofolate <=> THF-L-glutamate. ATP + Tetrahydrofolate + L-Glutamate <=> ADP + Orthophosphate + THF-L-glutamate (R00942, EC 6.3.2.17). Catalysed by dihydrofolate synthase / folylpolyglutamate synthase: PLANPX_1032.
Folate => Tetrahydrofolate. Tetrahydrofolate + 2 NADP+ <=> Folate + 2 NADPH + 2 H+ (R00940, EC 1.5.1.3). Catalysed by dihydrofolate reductase: PLANPX_5751.
Dihydrofolate <=> Folate. Dihydrofolate + NADP+ <=> Folate + NADPH + H+ (R02236, EC 1.5.1.3). Catalysed by dihydrofolate reductase: PLANPX_5751.
4a-Hydroxytetrahydrobiopterin => Dihydrobiopterin. 4a-Hydroxytetrahydrobiopterin <=> Dihydrobiopterin + H2O (R04734, EC 4.2.1.96). Catalysed by 4a-hydroxytetrahydrobiopterin dehydratase: PLANPX_6192.
7,8-Dihydrobiopterin => Tetrahydrobiopterin. Tetrahydrobiopterin + NADP+ <=> 7,8-Dihydrobiopterin + NADPH + H+ (R11765, EC 1.5.1.3). Catalysed by dihydrofolate reductase: PLANPX_5751.
Molybdoenzyme molybdenum cofactor => Guanylyl molybdenum cofactor. Molybdoenzyme molybdenum cofactor + GTP <=> Guanylyl molybdenum cofactor + Diphosphate (R11581, EC 2.7.7.77). Catalysed by molybdenum cofactor guanylyltransferase: PLANPX_5113.
Chorismate => 4-Amino-4-deoxychorismate. Chorismate + L-Glutamine <=> 4-Amino-4-deoxychorismate + L-Glutamate (R01716, EC 2.6.1.85). Catalysed by para-aminobenzoate synthetase component II: PLANPX_2717; para-aminobenzoate synthetase component I: PLANPX_2718.
5,6,7,8-Tetrahydromethanopterin => Tetrahydrosarcinapterin. ATP + 5,6,7,8-Tetrahydromethanopterin + L-Glutamate <=> ADP + Orthophosphate + Tetrahydrosarcinapterin (R09594, EC 6.3.2.33). Catalysed by tetrahydromethanopterin:alpha-L-glutamate ligase: PLANPX_1004.
5-Phospho-alpha-D-ribose 1-diphosphate + 4-Hydroxybenzoate => 4-(beta-D-Ribofuranosyl)phenol 5'-phosphate. 5-Phospho-alpha-D-ribose 1-diphosphate + 4-Hydroxybenzoate <=> 4-(beta-D-Ribofuranosyl)phenol 5'-phosphate + CO2 + Diphosphate (R11102, EC 2.4.2.54). Catalysed by beta-ribofuranosylaminobenzene 5'-phosphate synthase: PLANPX_2715.
THF-polyglutamate <=> THF-polyglutamate. ATP + THF-polyglutamate(n) + L-Glutamate <=> ADP + Orthophosphate + THF-polyglutamate(n+1) (R04241, EC 6.3.2.17). Catalysed by dihydrofolate synthase / folylpolyglutamate synthase: PLANPX_1032.

[Other genes on the map]
[EC:3.1.3.1]

[Compounds on the reference map, across all species]
GTP; Tetrahydrofolate; 5-Phospho-alpha-D-ribose 1-diphosphate; 4-Hydroxybenzoate; Chorismate; Glycolaldehyde; Dihydrobiopterin; Tetrahydrobiopterin; Dihydrofolate; Folate; 4-Aminobenzoate; Sepiapterin; Dihydropteroate; 5,6,7,8-Tetrahydromethanopterin; 6-(Hydroxymethyl)-7,8-dihydropterin; 2,5-Diamino-6-(5-phospho-D-ribosylamino)pyrimidin-4(3H)-one; Pyrimidodiazepine; 7,8-Dihydrobiopterin; THF-polyglutamate; 6-Pyruvoyltetrahydropterin; 6-Lactoyl-5,6,7,8-tetrahydropterin; 6-Hydroxymethyl-7,8-dihydropterin diphosphate; 7,8-Dihydroneopterin; 7,8-Dihydroneopterin 3'-triphosphate; Formamidopyrimidine nucleoside triphosphate; 2,5-Diaminopyrimidine nucleoside triphosphate; Molybdopterin; Dihydroneopterin phosphate; Neopterin; 7,8-Dihydromethanopterin; 2,5-Diamino-6-(5'-triphosphoryl-3',4'-trihydroxy-2'-oxopentyl)-amino-4-oxopyrimidine; Biopterin; THF-L-glutamate; 4-Amino-4-deoxychorismate; 4a-Hydroxytetrahydrobiopterin; 7-Cyano-7-carbaguanine; 7-Aminomethyl-7-carbaguanine; Molybdoenzyme molybdenum cofactor; Precursor Z; Tetrahydrosarcinapterin; Adenylated molybdopterin; Guanylyl molybdenum cofactor; 6-Carboxy-5,6,7,8-tetrahydropterin; 7-Carboxy-7-carbaguanine; L-threo-Tetrahydrobiopterin; 4-(beta-D-Ribofuranosyl)aniline 5'-phosphate; N-[(7,8-Dihydropterin-6-yl)methyl]-4-(beta-D-ribofuranosyl)aniline 5'-phosphate; 7,8-Dihydroneopterin 2'-phosphate; 7,8-Dihydroneopterin 2',3'-cyclic phosphate; 5,6,7,8-Tetrahydromonapterin; 7,8-Dihydromonapterin; 7,8-Dihydroxanthopterin; 7,8-Dihydromonapterin 3'-triphosphate; 4-(beta-D-Ribofuranosyl)phenol 5'-phosphate; (8S)-3',8-Cyclo-7,8-dihydroguanosine 5'-triphosphate; Cytidylyl molybdenum cofactor; Thio-molybdenum cofactor; 6-(1'-Hydroxy-2'-oxopropyl)-tetrahydropterin

[Modules complete in this genome]
Molybdenum cofactor biosynthesis, GTP => molybdenum cofactor (M00880)
PreQ1 biosynthesis, GTP => 7-Aminomethyl-7-deazaguanine (M00988)

[Related pathways]
Purine metabolism; Benzoate degradation; Phenylalanine, tyrosine and tryptophan biosynthesis; One carbon pool by folate; Methane metabolism
